RNA biosynthesis > RNA polymerase II-dependent transcription > transcription co-activation > MEDIATOR complex > head module > component MED8
Petunia axillaris, MapMan bin assignment (PLAZA 5.0)

Identifier: 15.3.4.4.1.2
Parent bin: RNA biosynthesis > RNA polymerase II-dependent transcription > transcription co-activation > MEDIATOR complex > head module

Genes assigned to this bin (2):
- Peaxi162Scf00038g02640
- Peaxi162Scf00038g02656
